# Phytohormone action > abscisic acid > perception and signalling

Organism: Eucalyptus grandis
Source: MapMan bin assignment (PLAZA 5.0)

Phytohormone action > abscisic acid > perception and signalling > receptor activities (26):
- LOC104425951 (abscisic acid receptor PYL4)
- LOC104443371 (abscisic acid receptor PYL3)
- LOC104422149 (protein C2-DOMAIN ABA-RELATED 4)
- LOC104450004 (protein phosphatase 2C 16)
- LOC104438018 (abscisic acid receptor PYL8)
- LOC104442019 (abscisic acid receptor PYR1)
- LOC104422148 (protein C2-DOMAIN ABA-RELATED 2)
- LOC104449709 (protein C2-DOMAIN ABA-RELATED 4)
- LOC104422997 (protein C2-DOMAIN ABA-RELATED 4)
- LOC104425837 (protein C2-DOMAIN ABA-RELATED 4)
- LOC104423037 (abscisic acid receptor PYL2)
- LOC104421184 (protein FAF-like, chloroplastic)
- LOC104442609 (abscisic acid receptor PYL11)
- Eucgr.G02165
- LOC104423035 (abscisic acid receptor PYL2)
- LOC104443549 (abscisic acid receptor PYR1)
- LOC104437832 (abscisic acid receptor PYL2)
- LOC104437865 (protein phosphatase 2C 53)
- LOC104454424 (abscisic acid receptor PYL4)
- LOC104442168 (abscisic acid receptor PYL9)
- LOC104422150 (protein C2-DOMAIN ABA-RELATED 4)
- LOC104424261 (GPCR-type G protein 1)
- LOC104422152 (protein C2-DOMAIN ABA-RELATED 1)
- LOC104421356 (protein FAF-like, chloroplastic)
- LOC104421038 (abscisic acid receptor PYL4)
- LOC104438067 (protein phosphatase 2C 50)

Phytohormone action > abscisic acid > perception and signalling > signal transducer (AIP2) (1):
- LOC104437946 (E3 ubiquitin-protein ligase AIP2)

Phytohormone action > abscisic acid > perception and signalling > signal transducer (KEG) (1):
LOC104455940

Phytohormone action > abscisic acid > perception and signalling > signal transducer (SDIR1) (2):
LOC104454309, LOC104422481

Phytohormone action > abscisic acid > perception and signalling > perception modulator (ABAR) (1):
- LOC104444999 (magnesium-chelatase subunit ChlH, chloroplastic)

Phytohormone action > abscisic acid > perception and signalling > perception modulator (SOAR) (1):
LOC104437078

Identifier: 11.1.2
Parent bin: Phytohormone action > abscisic acid
Child terms with annotated genes: Phytohormone action > abscisic acid > perception and signalling > receptor activities (26); Phytohormone action > abscisic acid > perception and signalling > signal transducer (AIP2) (1); Phytohormone action > abscisic acid > perception and signalling > signal transducer (KEG) (1); Phytohormone action > abscisic acid > perception and signalling > signal transducer (SDIR1) (2); Phytohormone action > abscisic acid > perception and signalling > perception modulator (ABAR) (1); Phytohormone action > abscisic acid > perception and signalling > perception modulator (SOAR) (1)
